# Neuroactive ligand-receptor interaction - Melitaea cinxia (Glanville fritillary)
KEGG pathway mcix04080
Organism: Melitaea cinxia (Glanville fritillary) (Eukaryotes > Animals > Insects > Lepidoptera)
Projected from a reference pathway through KEGG orthologs, so not all of it need apply to this organism.
Class: Environmental Information Processing > Signaling molecules and interaction

Interactions and regulation (reference wiring, genes placed by orthology)
* Acetylcholine activates mAChR-B/mAChR-A.
* Dopamine activates Dopr1 group (Dopr1, Dop2R, Dopr2, 123660980 [DRD2]).
* Calcitonin activates Dh31-R.
* N-Acetylaspartylglutamate activates Nmdar1/Nmdar2/123654544 [GRIN3A].
* 4-Aminobutanoate activates rdl1 group (rdl1, Lcch3, 123670411 [GABRA], 123668608 [GABRB]).
* Serotonin activates Ser-4 group (Ser-4, 123656167 [HTR1], 123662403 [HTR1], 123665180 [HTR1], 5-HT2A, 5-HT2B, 123665244 [HTR7]).
* L-Glutamate activates Nmdar1 group (Nmdar1, Nmdar2, 123668893 [GRIA3], 123668895 [GRIA3], 123654544 [GRIN3A]).
* L-Aspartate activates Nmdar1 group.
* L-Cysteate activates Nmdar1 group.
* L-Homocysteic acid activates Nmdar1 group.
* Gpa2/Gpb5 activates Lgr1.
* Glycine activates pHCl-1.
* beta-Alanine activates pHCl-1.
* Taurine activates pHCl-1.
* Bombesin activates NGR-A15/NGR-A14.
* Porphyrin activates 123665304 [TSPO]/123665305 [TSPO].
* Adenosine activates AdoR.
* Progesterone activates Pgrmc2/123669954 [PGRMC1_2].
* Progesterone activates Pgrmc2/123669954 [PGRMC1_2].

Genes
* mAChR-B (123655042): muscarinic acetylcholine receptor M2 [K04131]
* mAChR-A (123658635): muscarinic acetylcholine receptor DM1 [K04131]
* Dopr1 (123665221): dopamine receptor 1 [K04144]
* 123660980: dopamine D2-like receptor [K04145]
* Dop2R (123661141): dopamine D2-like receptor [K04145]
* Dopr2 (123664051): dopamine receptor 2-like [K04148]
* Ser-4 (123654045): 5-hydroxytryptamine receptor [K04153]
* 123656167: 5-hydroxytryptamine receptor [K04153]
* 123662403: 5-hydroxytryptamine receptor 1A-like [K04153]
* 123665180: octopamine receptor beta-3R-like [K04153]
* 5-HT2A (123658886): 5-hydroxytryptamine receptor 2C [K04157]
* 5-HT2B (123667252): 5-hydroxytryptamine receptor 1A-alpha [K04157]
* 123665244: 5-hydroxytryptamine receptor 1-like [K04163]
* NGR-A15 (123660303): neuropeptide CCHamide-1 receptor-like [K04170]
* NGR-A14 (123660462): neuropeptide CCHamide-2 receptor-like [K04170]
* NGR-A9 (123670441): cholecystokinin receptor-like [K04194]
* Pbanr (123655921): pyrokinin-1 receptor-like [K05052]
* Dhr-1 (123656018): pyrokinin-1 receptor-like [K05052]
* NGR-A27 (123662810): neuropeptides capa receptor-like [K05052]
* 123662910: neuropeptides capa receptor-like [K05052]
* NGR-A2 (123655698): neuromedin-U receptor 2-like [K05053]
* NGR-A35 (123654469): neuropeptide FF receptor 2-like [K08375]
* NGR-A12 (123654577): neuropeptide FF receptor 2-like [K08375]
* 123657662: neuropeptide SIFamide receptor-like [K08375]
* NGR-A26 (123654407): cardioacceleratory peptide receptor-like [K08376]
* NGR-A30 (123654756): cardioacceleratory peptide receptor-like [K08376]
* NPF2 (123667995): pro-neuropeptide Y-like [K05233]
* NGR-A16 (123665617): orexin/Hypocretin receptor type 1-like [K04238]
* NGR-A24 (123655221): tachykinin-like peptides receptor 99D [K04224]
* NGR-A32 (123655399): tachykinin-like peptides receptor 86C [K04224]
* NGR-A33 (123657834): tachykinin-like peptides receptor 86C [K04224]
* 123654221: trypsin, alkaline B-like [K01312; EC 3.4.21.4]
* 123654232: trypsin, alkaline B-like [K01312; EC 3.4.21.4]
* 123654264: trypsin, alkaline B-like [K01312; EC 3.4.21.4]
* 123657681: trypsin, alkaline C-like [K01312; EC 3.4.21.4]
* 123657703: trypsin, alkaline B-like [K01312; EC 3.4.21.4]
* 123662457: trypsin, alkaline B-like [K01312; EC 3.4.21.4]
* 123662736: trypsin, alkaline B-like [K01312; EC 3.4.21.4]
* 123663653: trypsin, alkaline A-like [K01312; EC 3.4.21.4]
* 123663961: trypsin, alkaline C-like [K01312; EC 3.4.21.4]
* 123663998: trypsin, alkaline C-like [K01312; EC 3.4.21.4]
* 123665769: trypsin-2-like [K01312; EC 3.4.21.4]
* 123665786: trypsin-5-like [K01312; EC 3.4.21.4]
* 123666456: trypsin-2-like [K01312; EC 3.4.21.4]
* 123666458: trypsin CFT-1-like [K01312; EC 3.4.21.4]
* 123668780: trypsin epsilon-like [K01312; EC 3.4.21.4]
* 123670449: trypsin-3-like [K01312; EC 3.4.21.4]
* Gpa2 (123655708): thyrostimulin alpha-2 subunit [K25483]
* Gpb5 (123655686): thyrostimulin beta-5 subunit isoform X1 [K25484]
* Lgr1 (123656548): lutropin-choriogonadotropic hormone receptor-like [K04249]
* AdoR (123653451): adenosine receptor A3 [K04266]
* 123659120: gonadotropin-releasing hormone receptor-like [K04280]
* Dh31-R (123656654): calcitonin gene-related peptide type 1 receptor [K04577]
* Dh44-R2 (123661727): diuretic hormone receptor [K04578]
* GABA-B-R3 (123655772): gamma-aminobutyric acid type
* GABA-B-R1 (123660691): gamma-aminobutyric acid type
* GABA-B-R2 (123666475): gamma-aminobutyric acid type
* Nmdar1 (123664078): glutamate [NMDA] receptor subunit 1 [K05208]
* Nmdar2 (123659588): glutamate receptor ionotropic, NMDA 2B [K05210]
* 123654544: uncharacterized protein LOC123654544 [K05213]
* 123670411: gamma-aminobutyric acid receptor alpha-like [K05175]
* 123668608: gamma-aminobutyric acid receptor subunit beta-like [K05181]
* rdl1 (123668657): gamma-aminobutyric acid receptor subunit beta [K05181]
* Lcch3 (123669918): gamma-aminobutyric acid receptor subunit beta-like [K05181]
* 123668893: glutamate receptor 1-like [K05199]
* 123668895: glutamate receptor 1-like [K05199]
* pHCl-1 (123655361): glycine receptor subunit alpha-4 [K05195]
* 123665304: translocator protein isoform X1 [K05770]
* 123665305: translocator protein-like [K05770]
* 123669954: membrane-associated progesterone receptor component 1-like [K17278]
* Pgrmc2 (123670315): membrane-associated progesterone receptor component 1-like [K17278]
